Purine salvage in Natrarchaeobaculum aegyptiacum JWNM-HA 15

Genome GCF_002156705.1 (Euryarchaeota); 2 of 5 orthologous groups present.

- Apt, Adenine/guanine phosphoribosyltransferases (COG0503; EC 2.4.2.7): B1756_RS03640 (WP_086887321.1, 189 aa), B1756_RS03890 (WP_086890033.1, 189 aa), B1756_RS13735 (WP_086889061.1, 236 aa)
- Hpt1, Hypoxanthine phosphoribosyltransferase (COG2236; EC  2.4.2.8;EC 2.4.2.22): B1756_RS06580 (WP_086887822.1, 232 aa)
Not found in this genome: DeoD (COG0813), XapA (COG0005), HptA (COG0634)
